Organism: Mucor circinelloides 1006PhL. Proteins placed by automatic annotation (unreviewed entries).

Member: aldose 1-epimerase (EC 5.1.3.3). Genes: HMPREF1544_05121 (S2JE07)
  alpha-D-glucose = beta-D-glucose [RHEA:10264]

Pathway: hexose metabolism (carbohydrate metabolism) in Mucor circinelloides 1006PhL.
